Lactobacillus melliventris strain Hma8 (Tjmoutinho/Lactobacillus): Pentose phosphate pathway
Organism: Lactobacillus melliventris
15 reactions and 17 genes.
The model file names no subsystems; reactions are grouped by the subsystem or pathway that their identifiers have in BiGG, VMH, KEGG or MetaCyc, so a group may be only a fragment of its pathway.

reaction | equation | compartment | EC | gene rule | PMID
rxn01121_c: D-gluconate hydro-lyase (2-dehydro-3-deoxy-D-gluconate-forming) | GLCN -> H2O + 2-keto-3-deoxygluconate | cytosol | 4.2.1.140, 4.2.1.39 | 1218507_._3_._peg_._921 | -
rxn01123_c: ATP:2-dehydro-3-deoxy-D-gluconate 6-phosphotransferase | ATP + 2-keto-3-deoxygluconate <-> ADP + H+ + 2-Keto-3-deoxy-6-phosphogluconate | cytosol | 2.7.1.178, 2.7.1.45 | 1218507_._3_._peg_._1950 or 1218507_._3_._peg_._1957 | -
rxn03884_c: 2-dehydro-3-deoxy-D-gluconate-6-phosphate D-glyceraldehyde-3-phosphate-lyase | 2-Keto-3-deoxy-6-phosphogluconate <-> Pyruvate + Glyceraldehyde3-phosphate | cytosol | 4.1.2.-, 4.1.2.14 | (1218507_._3_._peg_._498 or 1218507_._3_._peg_._600) and (1218507_._3_._peg_._498 or 1218507_._3_._peg_._600) | -
rxn00784_c: 2-deoxy-D-ribose-5-phosphate acetaldehyde-lyase (D-glyceraldehyde-3-phosphate-forming) | deoxyribose-5-phosphate <-> Acetaldehyde + Glyceraldehyde3-phosphate | cytosol | 4.1.2.4 | 1218507_._3_._peg_._305 | -
rxn00772_c: ATP:D-ribose 5-phosphotransferase | ATP + D-Ribose <-> ADP + H+ + ribose-5-phosphate | cytosol | 2.7.1.15 | 1218507_._3_._peg_._1638 | -
rxn00770_c: ATP:D-ribose-5-phosphate diphosphotransferase | ATP + ribose-5-phosphate <-> AMP + H+ + PRPP | cytosol | 2.7.6.1 | 1218507_._3_._peg_._1690 or 1218507_._3_._peg_._369 | -
rxn00778_c: D-Ribose 1,5-phosphomutase | Ribose 1-phosphate <-> ribose-5-phosphate | cytosol | 5.4.2.2, 5.4.2.7 | 1218507_._3_._peg_._1940 or 1218507_._3_._peg_._905 | -
rxn01987_c: Deoxyribokinase | ADP + H+ + deoxyribose-5-phosphate <-> ATP + Thyminose | cytosol | 2.7.1.15 | 1218507_._3_._peg_._1638 | -
rxn01275_c: ATP:D-Gluconate 6-phosphotransferase | ATP + GLCN <-> ADP + H+ + 6-Phospho-D-gluconate | cytosol | 2.7.1.12 | 1218507_._3_._peg_._2062 or 1218507_._3_._peg_._2062 | -
rxn01115_c: 6-Phospho-D-gluconate:NADP+ 2-oxidoreductase (decarboxylating) | NADP + 6-Phospho-D-gluconate -> NADPH + CO2 + D-Ribulose5-phosphate | cytosol | 1.1.1.351, 1.1.1.44 | 1218507_._3_._peg_._2061 | -
rxn01116_c: D-Ribulose-5-phosphate 3-epimerase | D-Ribulose5-phosphate <-> D-Xylulose5-phosphate | cytosol | 5.1.3.1 | 1218507_._3_._peg_._1325 | -
rxn01187_c: D-Xylulose 5-phosphate D-glyceraldehyde-3-phosphate-lyase (adding phosphate; acetyl-phosphate-forming) | Phosphate + D-Xylulose5-phosphate -> H2O + Glyceraldehyde3-phosphate + Acetylphosphate | cytosol | 4.1.2.22, 4.1.2.9 | 1218507_._3_._peg_._707 | -
rxn00777_c: D-ribose-5-phosphate aldose-ketose-isomerase | D-Ribulose5-phosphate -> ribose-5-phosphate | cytosol | 5.3.1.6 | - | -
rxn01975_c: beta-D-Glucose-6-phosphate:NADP+ 1-oxoreductase | NADP + beta-D-Glucose 6-phosphate <-> NADPH + H+ + 6-phospho-D-glucono-1-5-lactone | cytosol | 1.1.1.49 | 1218507_._3_._peg_._1469 | -
rxn01476_c: 6-Phospho-D-glucono-1,5-lactone lactonohydrolase | H2O + 6-phospho-D-glucono-1-5-lactone -> H+ + 6-Phospho-D-gluconate | cytosol | 3.1.1.31 | 1218507_._3_._peg_._790 | -

Genes: 1218507_._3_._peg_._921, 1218507_._3_._peg_._498, 1218507_._3_._peg_._600, 1218507_._3_._peg_._1638, 1218507_._3_._peg_._1950, 1218507_._3_._peg_._1957, 1218507_._3_._peg_._1325, 1218507_._3_._peg_._790, 1218507_._3_._peg_._305, 1218507_._3_._peg_._1690, 1218507_._3_._peg_._369, 1218507_._3_._peg_._2061, 1218507_._3_._peg_._707, 1218507_._3_._peg_._2062, 1218507_._3_._peg_._1469, 1218507_._3_._peg_._1940, 1218507_._3_._peg_._905